Organism: Pedobacter yonginensis. Proteins placed by automatic annotation (unreviewed entries).

Member: 3-hydroxyacyl-CoA dehydrogenase (EC 1.1.1.35). Genes: DHW03_07560 (A0A317ENJ1)
  a (3S)-3-hydroxyacyl-CoA + NAD(+) = a 3-oxoacyl-CoA + NADH + H(+) [RHEA:22432]

Pathway: fatty acid beta-oxidation (lipid metabolism) in Pedobacter yonginensis.
